Organism: Streptomyces venezuelae ATCC 10712. Proteins placed by automatic annotation (unreviewed entries).

Sub-pathway: L-histidine from 5-phospho-alpha-D-ribose 1-diphosphate
Step 1 of 9: ATP phosphoribosyltransferase (EC 2.4.2.17). Genes: hisG (SVEN_1035, F2RCG4)
  1-(5-phospho-beta-D-ribosyl)-ATP + diphosphate = 5-phospho-alpha-D-ribose 1-diphosphate + ATP [RHEA:18473]
Step 2 of 9: phosphoribosyl-ATP diphosphatase (EC 3.6.1.31). Genes: hisE (SVEN_1036, F2RCG5)
  1-(5-phospho-beta-D-ribosyl)-ATP + H2O = 1-(5-phospho-beta-D-ribosyl)-5'-AMP + diphosphate + H(+) [RHEA:22828]
Step 3 of 9: phosphoribosyl-AMP cyclohydrolase (EC 3.5.4.19); phosphoribosyl-ATP diphosphatase (EC 3.6.1.31). Genes: hisI (SVEN_1697, F2RI01)
  1-(5-phospho-beta-D-ribosyl)-5'-AMP + H2O = 1-(5-phospho-beta-D-ribosyl)-5-[(5-phospho-beta-D-ribosylamino)methylideneamino]imidazole-4-carboxamide [RHEA:20049]
  1-(5-phospho-beta-D-ribosyl)-ATP + H2O = 1-(5-phospho-beta-D-ribosyl)-5'-AMP + diphosphate + H(+) [RHEA:22828]
Step 4 of 9: 1-(5-phosphoribosyl)-5-[(5-phosphoribosylamino)methylideneamino]imidazole-4-carboxamide isomerase (EC 5.3.1.16); phosphoribosylanthranilate isomerase (EC 5.3.1.24). Genes: priA (SVEN_1703, F2RI07)
  1-(5-phospho-beta-D-ribosyl)-5-[(5-phospho-beta-D-ribosylamino)methylideneamino]imidazole-4-carboxamide = 5-[(5-phospho-1-deoxy-D-ribulos-1-ylimino)methylamino]-1-(5-phospho-beta-D-ribosyl)imidazole-4-carboxamide [RHEA:15469]
  N-(5-phospho-beta-D-ribosyl)anthranilate = 1-(2-carboxyphenylamino)-1-deoxy-D-ribulose 5-phosphate [RHEA:21540]
Step 5 of 9: imidazole glycerol-phosphate synthase (EC 4.3.2.10). Genes: hisF (SVEN_1701, F2RI05)
  5-[(5-phospho-1-deoxy-D-ribulos-1-ylimino)methylamino]-1-(5-phospho-beta-D-ribosyl)imidazole-4-carboxamide + L-glutamine = D-erythro-1-(imidazol-4-yl)glycerol 3-phosphate + 5-amino-1-(5-phospho-beta-D-ribosyl)imidazole-4-carboxamide + L-glutamate + H(+) [RHEA:24793]
Step 5 of 9: imidazole glycerol-phosphate synthase (EC 4.3.2.10); glutaminase (EC 3.5.1.2). Genes: hisH (SVEN_1704, F2RI08)
  5-[(5-phospho-1-deoxy-D-ribulos-1-ylimino)methylamino]-1-(5-phospho-beta-D-ribosyl)imidazole-4-carboxamide + L-glutamine = D-erythro-1-(imidazol-4-yl)glycerol 3-phosphate + 5-amino-1-(5-phospho-beta-D-ribosyl)imidazole-4-carboxamide + L-glutamate + H(+) [RHEA:24793]
  L-glutamine + H2O = L-glutamate + NH4(+) [RHEA:15889]
Step 6 of 9: imidazoleglycerol-phosphate dehydratase (EC 4.2.1.19). Genes: hisB (SVEN_1706, F2RI10)
  D-erythro-1-(imidazol-4-yl)glycerol 3-phosphate = 3-(imidazol-4-yl)-2-oxopropyl phosphate + H2O [RHEA:11040]
Step 7 of 9: histidinol-phosphate transaminase (EC 2.6.1.9). Genes: hisC (SVEN_1707, F2RI11)
  L-histidinol phosphate + 2-oxoglutarate = 3-(imidazol-4-yl)-2-oxopropyl phosphate + L-glutamate [RHEA:23744]
Step 8 of 9: histidinol-phosphatase (EC 3.1.3.15); inositol-phosphate phosphatase (EC 3.1.3.25). Genes: SVEN_4862 (F2R2M3)
  L-histidinol phosphate + H2O = L-histidinol + phosphate [RHEA:14465]
  a myo-inositol phosphate + H2O = myo-inositol + phosphate [RHEA:24056]
Step 9 of 9: histidinol dehydrogenase (EC 1.1.1.23). Genes: hisD (SVEN_1708, F2RI12)
  L-histidinol + 2 NAD(+) + H2O = L-histidine + 2 NADH + 3 H(+) [RHEA:20641]

Pathway: L-histidine biosynthesis (amino-acid biosynthesis) in Streptomyces venezuelae ATCC 10712.
